# Riboflavin metabolism - Nonlabens dokdonensis
KEGG pathway ndo00740
Organism: Nonlabens dokdonensis (Prokaryotes > Bacteria > Bacteroidota > Nonlabens)
The steps and any description are KEGG's general ones. This genome's genes are matched to them by orthology.
Class: Metabolism > Metabolism of cofactors and vitamins

[Riboflavin biosynthesis, plants and bacteria, GTP => riboflavin/FMN/FAD (module M00125, partly present)]
1) GTP => 2,5-Diamino-6-(5-phospho-D-ribosylamino)pyrimidin-4(3H)-one. GTP + 4 H2O <=> Formate + 2,5-Diamino-6-(5-phospho-D-ribosylamino)pyrimidin-4(3H)-one + 2 Orthophosphate (R00425, EC 3.5.4.25). Catalysed by 3,4-dihydroxy 2-butanone 4-phosphate synthase / GTP cyclohydrolase II: ribA (DDD_3521).
2) 2,5-Diamino-6-(5-phospho-D-ribosylamino)pyrimidin-4(3H)-one => 5-Amino-6-(5'-phosphoribosylamino)uracil. 2,5-Diamino-6-(5-phospho-D-ribosylamino)pyrimidin-4(3H)-one + H2O <=> 5-Amino-6-(5'-phosphoribosylamino)uracil + Ammonia (R03459, EC 3.5.4.26). Catalysed by diaminohydroxyphosphoribosylaminopyrimidine deaminase / 5-amino-6-(5-phosphoribosylamino)uracil reductase: ribD (DDD_3614).
3) 5-Amino-6-(5'-phosphoribosylamino)uracil => 5-Amino-6-(5'-phospho-D-ribitylamino)uracil. 5-Amino-6-(5'-phospho-D-ribitylamino)uracil + NADP+ <=> 5-Amino-6-(5'-phosphoribosylamino)uracil + NADPH + H+ (R03458, EC 1.1.1.193). Catalysed by diaminohydroxyphosphoribosylaminopyrimidine deaminase / 5-amino-6-(5-phosphoribosylamino)uracil reductase: ribD.
4) 5-Amino-6-(5'-phospho-D-ribitylamino)uracil => 5-Amino-6-(1-D-ribitylamino)uracil. Reaction R07280. No gene is listed for this step.
5) New starting compound: D-Ribulose 5-phosphate => L-3,4-Dihydroxybutan-2-one 4-phosphate. D-Ribulose 5-phosphate <=> L-3,4-Dihydroxybutan-2-one 4-phosphate + Formate (R07281, EC 4.1.99.12). Catalysed by 3,4-dihydroxy 2-butanone 4-phosphate synthase / GTP cyclohydrolase II: ribA.
6) 5-Amino-6-(1-D-ribitylamino)uracil + L-3,4-Dihydroxybutan-2-one 4-phosphate => 6,7-Dimethyl-8-(D-ribityl)lumazine. 5-Amino-6-(1-D-ribitylamino)uracil + L-3,4-Dihydroxybutan-2-one 4-phosphate <=> 6,7-Dimethyl-8-(D-ribityl)lumazine + 2 H2O + Orthophosphate (R04457, EC 2.5.1.78). Catalysed by 6,7-dimethyl-8-ribityllumazine synthase: ribH (DDD_2443).
7) 6,7-Dimethyl-8-(D-ribityl)lumazine => Riboflavin. 2 6,7-Dimethyl-8-(D-ribityl)lumazine <=> Riboflavin + 5-Amino-6-(1-D-ribitylamino)uracil (R00066, EC 2.5.1.9). Catalysed by riboflavin synthase: ribE (DDD_1231).
8) Riboflavin => FMN. ATP + Riboflavin <=> ADP + FMN (R00549, EC 2.7.1.26). Catalysed by riboflavin kinase / FMN adenylyltransferase: ribF (DDD_0998).
9) FMN => FAD. ATP + FMN <=> Diphosphate + FAD (R00161, EC 2.7.7.2). Catalysed by riboflavin kinase / FMN adenylyltransferase: ribF.

[Further reactions]
- Dimethylallyl diphosphate => Dimethylallyl phosphate. Dimethylallyl diphosphate + H2O <=> Dimethylallyl phosphate + Orthophosphate (R12896, EC 3.6.1.-). Catalysed by ADP-ribose diphosphatase: DDD_3093.
